MapMan bin: Coenzyme metabolism > prenylquinone biosynthesis > solanesyl diphosphate synthase activities > solanesyl diphosphate synthase (SPS1/2)
Species: Vanilla planifolia
Database: MapMan bin assignment (PLAZA 5.0)
Identifier: 7.8.2.1
Parent bin: Coenzyme metabolism > prenylquinone biosynthesis > solanesyl diphosphate synthase activities

Genes assigned to this bin (1):
- HPP92_010049
